Spermidine biosynthesis in Streptomyces cadmiisoli

Class: Amine and polyamine biosynthesis. Proteins placed by automatic annotation (unreviewed entries).

Sub-pathway: spermidine from putrescine
Step 1 of 1: spermidine synthase (EC 2.5.1.16). Genes: speE (DN051_18955, A0A2Z4J115)
  S-adenosyl 3-(methylsulfanyl)propylamine + putrescine = S-methyl-5'-thioadenosine + spermidine + H(+) [RHEA:12721]
